Hyaluronan biosynthesis in Oreotrochilus melanogaster

Class: Glycan biosynthesis. Proteins placed by automatic annotation (unreviewed entries).

Member: hyaluronan synthase (EC 2.4.1.212). Genes: Has2 (OREMEL_R11219, A0A7L3MUX6)
  [hyaluronan](n) + UDP-N-acetyl-alpha-D-glucosamine = N-acetyl-beta-D-glucosaminyl-(1->4)-[hyaluronan](n) + UDP + H(+) [RHEA:20465]
  N-acetyl-beta-D-glucosaminyl-(1->4)-[hyaluronan](n) + UDP-alpha-D-glucuronate = [hyaluronan](n+1) + UDP + H(+) [RHEA:12528]
